Organism: Thermogemmatispora tikiterensis. Proteins placed by automatic annotation (unreviewed entries).

Member: ribonucleoside-diphosphate reductase (EC 1.17.4.1). Genes: A4R35_03965 (A0A328VAN4), A4R35_03970 (A0A328VCV4), A4R35_22060 (A0A328VN44)
  a 2'-deoxyribonucleoside 5'-diphosphate + [thioredoxin]-disulfide + H2O = a ribonucleoside 5'-diphosphate + [thioredoxin]-dithiol [RHEA:23252]

Pathway: DNA replication (genetic information processing) in Thermogemmatispora tikiterensis.
